Organism: Kluyvera genomosp. 2. Proteins placed by automatic annotation (unreviewed entries).

Member: 2-dehydro-3-deoxy-phosphogluconate aldolase (EC 4.1.2.14); (4S)-4-hydroxy-2-oxoglutarate aldolase (EC 4.1.3.42). Genes: C8256_14125 (A0A2T2Y0T5)
  2-dehydro-3-deoxy-6-phospho-D-gluconate = D-glyceraldehyde 3-phosphate + pyruvate [RHEA:17089]
  (4S)-4-hydroxy-2-oxoglutarate = glyoxylate + pyruvate [RHEA:35639]

Pathway: glyoxylate and dicarboxylate metabolism (carbohydrate metabolism) in Kluyvera genomosp. 2.
